A KEGG organism pathway
Organism: Gloeophyllum trabeum (Eukaryotes > Fungi > Basidiomycetes > Agaricomycetes)
Derived from the reference map by orthology, which does not show that the pathway is active here.

## Genes
* GLOTRDRAFT_75964: heat shock protein 70 [K09490; EC 5.6.1.10]
* GLOTRDRAFT_48687: Serine/threonine-protein kinase [K16196; EC 2.7.11.1]
* GLOTRDRAFT_72928: autophagy-like protein 8 precursor [K08341]
* GLOTRDRAFT_72331: HSP90-domain-containing protein [K04079]
* GLOTRDRAFT_47756: hypothetical protein [K22758]
* GLOTRDRAFT_122359: hypothetical protein [K23010; EC 3.4.24.-]
* GLOTRDRAFT_46469: ATP-dependent protease La [K08675; EC 3.4.21.53]
* GLOTRDRAFT_80162: eukaryotic translation initiation factor 2 subunit alpha [K03237]
* GLOTRDRAFT_66502: hypothetical protein [K03238]
* GLOTRDRAFT_121283: hypothetical protein [K03242]
* GLOTRDRAFT_35687: nagb/rpia/CoA transferase-like protein [K03239]
* GLOTRDRAFT_56481: nagb/rpia/CoA transferase-like protein [K03754]
* GLOTRDRAFT_120597: UDP-3-O-glucosamine N-acyltransferase [K03241]
* GLOTRDRAFT_34702: IF-2B-domain-containing protein [K03680]
* GLOTRDRAFT_113238: phospho protein phosphatase PPZ [K06269; EC 3.1.3.16]
* GLOTRDRAFT_117607: Metallo-dependent phosphatase [K06269; EC 3.1.3.16]
* GLOTRDRAFT_125451: HSP70-domain-containing protein [K04043]
* GLOTRDRAFT_61036: heat shock protein 70 [K04043]
* GLOTRDRAFT_127314: GroEL equatorial domain-like protein [K04077; EC 5.6.1.7]
* GLOTRDRAFT_79500: chaperonin GroL [K04077; EC 5.6.1.7]
* GLOTRDRAFT_115772: FAT-domain-containing protein [K07203; EC 2.7.11.1]
* GLOTRDRAFT_67380: WD40 repeat-like protein [K07204]
* GLOTRDRAFT_57320: WD40 repeat-like protein [K08266]
* GLOTRDRAFT_137132: hypothetical protein [K11137]
* GLOTRDRAFT_102141: hypothetical protein [K20403]
* GLOTRDRAFT_125004: ChaC-domain-containing protein [K07232; EC 4.3.2.7]

The pathway described above: Integrated stress response (ISR) signaling pathway - Gloeophyllum trabeum
KEGG pathway gtr04156
Class: Cellular Processes > Cell growth and death
